Ligand: Os07g0115300
Organism: Oryza sativa Japonica Group

Receptors in cell-cell communication lists:
Os02g0133200: listed by PlantPhoneDB; from orthologs
Os03g0568800: listed by PlantPhoneDB; from orthologs
Q0IZ83: listed by PlantPhoneDB; from orthologs
Q5SNL5: listed by PlantPhoneDB; from orthologs
Q6H8G6: listed by PlantPhoneDB; from orthologs
Q6ZG68: listed by PlantPhoneDB; from orthologs
Q8S7R2: listed by PlantPhoneDB; from orthologs
Q9AYA6: listed by PlantPhoneDB; from orthologs